Autophagy - other - Australozyma saopauloensis
KEGG pathway asau04136
Organism: Australozyma saopauloensis (Eukaryotes > Fungi > Ascomycetes > Pichiomycetes)
The steps and any description are KEGG's general ones. This genome's genes are matched to them by orthology.
Class: Cellular Processes > Transport and catabolism

Autophagy is a degradative pathway for the removal of cytoplasmic materials in eukaryotic cells, and is characterized by the formation of a double-membrane structure called the autophagosome, either in a housekeeping capacity or during stress and senescence. The process of autophagy could be divided into several stages: induction, vesicle nucleation, elongation and closure, and fusion and digestion. Most essential autophagic machineries are conserved throughout eukaryotes (see map04140 for animals and map04138 for fungi). This map is for other eukaryotes including plants and protists, where autophagy related genes (ATGs) play similar roles in the life cycle. However, autophagy has been relatively less studied in lower eukaryotes.

Interactions and regulation (reference wiring, genes placed by orthology)
- KOG1 binds TOR1.
- TOR1 binds PUMCH_004317.
- The complex of KOG1 + TOR1 + PUMCH_004317 inhibits the complex of ATG1 + PUMCH_000809 + PUMCH_000322 by phosphorylation.
- The complex of KOG1 + TOR1 + PUMCH_004317 activates PUMCH_001526.
- PUMCH_001526 activates PPH21.
- PPH21 inhibits the complex of ATG1 + PUMCH_000809 + PUMCH_000322 by dephosphorylation.
- PUMCH_000809 binds PUMCH_000322.
- VPS34 activates 1-Phosphatidyl-D-myo-inositol by phosphorylation.
- PUMCH_000468 binds PUMCH_000167.
- The complex of PUMCH_000167 + PUMCH_000468 activates PUMCH_002893.
- PUMCH_003744 inhibits Phosphatidylethanolamine.
- APG7 activates PUMCH_000167.

Genes
- VPS34 (88172470): phosphatidylinositol 3-kinase [K00914; EC 2.7.1.137]
- PPH21 (88171348): serine/threonine-protein phosphatase 2A catalytic subunit [K04382; EC 3.1.3.16]
- TOR1 (88173975): serine/threonine-protein kinase mTOR [K07203; EC 2.7.11.1]
- KOG1 (88173815): regulatory associated protein of mTOR [K07204]
- PUMCH_004317 (88175378): target of rapamycin complex subunit LST8 [K08266]
- ATG1 (88171734): serine/threonine-protein kinase ULK2 [K08269; EC 2.7.11.1]
- PUMCH_000809 (88171877): autophagy-related protein 11 [K08330]
- VPS15 (88172119): phosphoinositide-3-kinase, regulatory subunit 4 [K08333; EC 2.7.11.1]
- PUMCH_004035 (88175098): beclin [K08334]
- PUMCH_000167 (88171236): ubiquitin-like protein ATG12 [K08336]
- APG7 (88173309): ubiquitin-like modifier-activating enzyme ATG7 [K08337]
- PUMCH_000468 (88171537): autophagy-related protein 5 [K08339]
- PUMCH_003744 (88174807): cysteine protease ATG4 [K08342; EC 3.4.22.-]
- PUMCH_002893 (88173957): ubiquitin-like-conjugating enzyme ATG3 [K08343]
- PUMCH_001526 (88172591): immunoglobulin-binding protein 1 [K17606]
- SPO72 (88174113): autophagy-related protein 2 [K17906]
- ATG9 (88176211): autophagy-related protein 9 [K17907]
- PUMCH_000494 (88171563): autophagy-related protein 18 [K17908]
- PUMCH_003314 (88174378): autophagy-related protein 18 [K17908]
- PUMCH_000322 (88171391): autophagy-related protein 101 [K19730]
